Organism: Vanilla planifolia
Source: MapMan bin assignment (PLAZA 5.0)

Component PEAPOD (1):
HPP92_023542

Component (1):
HPP92_008171

MapMan bin: RNA biosynthesis > transcriptional regulation > transcriptional repression > PPD-KIX repressor complex
Identifier: 15.5.51.7
Parent bin: RNA biosynthesis > transcriptional regulation > transcriptional repression
Child terms with annotated genes: RNA biosynthesis > transcriptional regulation > transcriptional repression > PPD-KIX repressor complex > component PEAPOD (1); RNA biosynthesis > transcriptional regulation > transcriptional repression > PPD-KIX repressor complex > component KIX (1)
